L-phenylalanine biosynthesis II

Organism: Humulus lupulus
Source: HopCyc enzyme list, placed on PMN pathways by enzyme name (computationally predicted pathway/genome database)

Reactions in order:
1. chorismate => prephenate (EC 5.4.99.5; CHORISMATEMUT-RXN)
   enzyme: chorismate mutase, encoded by 004802F.G1, 000043F.G37, 000018F.G28, 001402F.G10
2. prephenate + L-glutamate <=> L-arogenate + 2-oxoglutarate (EC 2.6.1.79; PREPHENATE-TRANSAMINE-RXN)
   no enzyme is linked to this step in the database
3. H+ + L-arogenate => CO2 + H2O + L-phenylalanine (EC 4.2.1.91; CARBOXYCYCLOHEXADIENYL-DEHYDRATASE-RXN)
   enzyme: arogenate dehydratase, encoded by 000709F.G11, 000523F.G1, 010306F.G3, 000043F.G12, 011088F.G2, 002318F.G18, 000361F.G20

Genes (11): 004802F.G1, 000043F.G37, 000018F.G28, 001402F.G10, 000709F.G11, 000523F.G1, 010306F.G3, 000043F.G12, 011088F.G2, 002318F.G18, 000361F.G20

Identifier: PWY-3462
Pathway class: L-phenylalanine Biosynthesis
Part of: superpathway of L-phenylalanine and L-tyrosine biosynthesis
Evidence in the reference record: computational

Summary (from the reference record of this pathway):
The three aromatic amino acids, tryptophan, tyrosine, and phenylalanine, derived from the common precursor chorismate, are not only constituents of proteins but also precursors of many secondary metabolites found in plants. There are two possible routes to synthesize phenylalanine from the intermediate prephenate: via arogenate by the activity of prephenate aminotransferase or via phenylpyruvate by the activity of prephenate dehydratase. The phenylpyruvate route has been confirmed in many microorganisms including E.coli and yeast. However, compiling evidence suggests that many plants employ the arogenate route. There is so far no evidence for the phenylpyruvate route in plants. Prephenate dehydratase has never been detected in any plants. Yet, the two alternative routes have been reported co-exist in many microorganisms. Arogenate is the branch-point and the immediate precursor for the synthesis of both tyrosine and phenylalanine. Arogenate dehydratase is the key enzyme channeling arogenate towards phenylalanine synthesis. Its activity is strongly feedback inhibited by phenylalanine.
